Predicted complex BEGAIN-KXD1-NAV2-PRDM11 and others
Organism: Homo sapiens
Complex Portal accession: CPX-17293

Components:
TACC2 (Transforming acidic coiled-coil-containing protein 2, UniProt O95359)
TMF1 (TATA element modulatory factor, UniProt P82094)
NAV2 (Neuron navigator 2, UniProt Q8IVL1)
KXD1 (KxDL motif-containing protein 1, UniProt Q9BQD3)
BEGAIN (Brain-enriched guanylate kinase-associated protein, UniProt Q9BUH8)
PRDM11 (PR domain-containing protein 11, UniProt Q9NQV5)
PSMC3IP (Homologous-pairing protein 2 homolog, UniProt Q9P2W1)

hu.MAP: huMAP3_04756.1
Evidence: machine learning method evidence used in automatic assertion (ECO:0008004)